EMBL GEMs Thermodesulfobacterium hydrogeniphilum DSM 14290: Transport, Outer Membrane
Organism: Thermodesulfobacterium hydrogeniphilum DSM 14290
6 reactions and 1 gene.
The model file names no subsystems; reactions are grouped by the subsystem or pathway that their identifiers have in BiGG, VMH, KEGG or MetaCyc, so a group may be only a fragment of its pathway.

reaction | equation | compartment | EC | gene rule | PMID
3MBtex: 3-methylbutanoic acid transport via diffusion (extracellular to periplasm) | 3-Methylbutanoic acid [extracellular space] ⇌ 3-Methylbutanoic acid [periplasm] | several | - | WP_051920585.1 | -
4HBZtex: 4-Hydroxybenzoate transport (extracellular) | 4-Hydroxybenzoate [extracellular space] ⇌ 4-Hydroxybenzoate [periplasm] | several | - | WP_051920585.1 | -
FEENTERtonex: Fe-enterobactin transport via ton system (extracellular) | Fe-enterobactin [extracellular space] + H+ [periplasm] → H+ [cytosol] + Fe-enterobactin [periplasm] | several | - | - | -
GUAtex: Guanine transport via diffusion (extracellular to periplasm) | Guanine [extracellular space] ⇌ Guanine [periplasm] | several | - | WP_051920585.1 | -
K2L4Atex: KDO(2)-lipid IV A transport via vector (periplasm to extracellular) | KDO(2)-lipid IV(A) [periplasm] → KDO(2)-lipid IV(A) [extracellular space] | several | - | - | -
TOLtex: Toluene  outer membrane porin transport | Toluene [extracellular space] ⇌ Toluene [periplasm] | several | - | WP_051920585.1 | -